Methane metabolism - Luteolibacter luteus
KEGG pathway luo00680
Organism: Luteolibacter luteus (Prokaryotes > Bacteria > Verrucomicrobiota > Luteolibacter)
The steps and any description are KEGG's general ones. This genome's genes are matched to them by orthology.
Class: Metabolism > Energy metabolism

[Formaldehyde assimilation, serine pathway (module M00346, partly present)]
(1) Glycine => L-Serine. 5,10-Methylenetetrahydrofolate + Glycine + H2O <=> Tetrahydrofolate + L-Serine (R00945, EC 2.1.2.1). Catalysed by glycine hydroxymethyltransferase: HHL09_24735, rpiB (HHL09_17275).
(2) L-Serine => Hydroxypyruvate. L-Serine + Glyoxylate <=> Hydroxypyruvate + Glycine (R00588, EC 2.6.1.45). Catalysed by alanine-glyoxylate transaminase / serine-glyoxylate transaminase / serine-pyruvate transaminase: HHL09_21900.
(3) Hydroxypyruvate => D-Glycerate. Reaction R01388. No gene is listed for this step.
(4) D-Glycerate => 2-Phospho-D-glycerate. Reaction R08572. No gene is listed for this step.
(5) 2-Phospho-D-glycerate <=> Phosphoenolpyruvate. 2-Phospho-D-glycerate <=> Phosphoenolpyruvate + H2O (R00658, EC 4.2.1.11). Catalysed by enolase 1/2/3: eno (HHL09_22100).
(6) Phosphoenolpyruvate => Oxaloacetate. Orthophosphate + Oxaloacetate <=> H2O + Phosphoenolpyruvate + CO2 (R00345, EC 4.1.1.31). Catalysed by phosphoenolpyruvate carboxylase: HHL09_16545.
(7) Oxaloacetate => (S)-Malate. (S)-Malate + NAD+ <=> Oxaloacetate + NADH + H+ (R00342, EC 1.1.1.37). Catalysed by malate dehydrogenase: HHL09_22675.
(8) (S)-Malate => L-Malyl-CoA. Reaction R01256. No gene is listed for this step.
(9) L-Malyl-CoA => Glyoxylate. Reaction R00473. No gene is listed for this step.
(10) Glyoxylate => Glycine. Reaction R00588 (HHL09_21900), as in step 2 of module M00346.

[Serine biosynthesis, glycerate-3P => serine (module M00020, partly present)]
(1) 3-Phospho-D-glycerate => 3-Phosphonooxypyruvate. 3-Phospho-D-glycerate + NAD+ <=> 3-Phosphonooxypyruvate + NADH + H+ (R01513, EC 1.1.1.95). Catalysed by D-3-phosphoglycerate dehydrogenase / 2-oxoglutarate reductase: HHL09_19770.
(2) 3-Phosphonooxypyruvate => O-Phospho-L-serine. Reaction R04173. No gene is listed for this step.
(3) O-Phospho-L-serine => L-Serine. O-Phospho-L-serine + H2O <=> L-Serine + Orthophosphate (R00582, EC 3.1.3.3). Catalysed by phosphoserine phosphatase: HHL09_23305.

[Formaldehyde assimilation, ribulose monophosphate pathway (module M00345, partly present)]
(1) D-Ribulose 5-phosphate + Formaldehyde => D-arabino-Hex-3-ulose 6-phosphate. Reaction R05338. No gene is listed for this step.
(2) D-arabino-Hex-3-ulose 6-phosphate => D-Fructose 6-phosphate. Reaction R05339. No gene is listed for this step.
(3) D-Fructose 6-phosphate => D-Fructose 1,6-bisphosphate. ATP + D-Fructose 6-phosphate <=> ADP + D-Fructose 1,6-bisphosphate (R00756, EC 2.7.1.11). Catalysed by 6-phosphofructokinase 1: HHL09_07835, HHL09_15060; ATP-dependent phosphofructokinase / diphosphate-dependent phosphofructokinase: HHL09_25535.
(4) D-Fructose 1,6-bisphosphate <=> D-Glyceraldehyde 3-phosphate. D-Fructose 1,6-bisphosphate <=> Glycerone phosphate + D-Glyceraldehyde 3-phosphate (R01068, EC 4.1.2.13). Catalysed by fructose-bisphosphate aldolase, class II: fbaA (HHL09_13840).

[Further reactions]
Acetate <=> Acetyl phosphate. ATP + Acetate <=> ADP + Acetyl phosphate (R00315, EC 2.7.2.1). Catalysed by acetate kinase: HHL09_07810.
Acetyl phosphate <=> Acetyl-CoA. Acetyl-CoA + Orthophosphate <=> CoA + Acetyl phosphate (R00230, EC 2.3.1.8). Catalysed by phosphate acetyltransferase: HHL09_19160.
Acetate <=> Acetyl-CoA. ATP + Acetate + CoA <=> AMP + Diphosphate + Acetyl-CoA (R00235, EC 6.2.1.1). Catalysed by acetyl-CoA synthetase: acs (HHL09_18950).
(2R)-3-Sulfolactate => 3-Sulfopyruvate. (2R)-3-Sulfolactate + NAD+ <=> 3-Sulfopyruvate + NADH + H+ (R07136, EC 1.1.1.37). Catalysed by malate dehydrogenase: HHL09_22675.
D-Fructose 1,6-bisphosphate => D-Fructose 6-phosphate. D-Fructose 1,6-bisphosphate + H2O <=> D-Fructose 6-phosphate + Orthophosphate (R00762, EC 3.1.3.11). Catalysed by fructose-1,6-bisphosphatase II: glpX (HHL09_24150).
L-Serine => 5,10-Methylenetetrahydromethanopterin. L-Serine + 5,6,7,8-Tetrahydromethanopterin <=> 5,10-Methylenetetrahydromethanopterin + Glycine + H2O (R09099, EC 2.1.2.1). Catalysed by glycine hydroxymethyltransferase: HHL09_24735, rpiB.
2-Phospho-D-glycerate <=> 3-Phospho-D-glycerate (R01518, EC 5.4.2.12). Catalysed by 2,3-bisphosphoglycerate-independent phosphoglycerate mutase: HHL09_18755.
Formate => CO2. Formate + NAD+ <=> H+ + CO2 + NADH (R00519, EC 1.17.1.9). Catalysed by formate dehydrogenase iron-sulfur subunit: HHL09_23165.
